Organism: Galdieria sulphuraria
Source: MapMan bin assignment (Mercator4 X4, Ensembl Plants 39)

Genes assigned to this bin (2):
- Gasu_49870 (DNA polymerase iota subunit)
- Gasu_30190 (DNA polymerase eta subunit)

MapMan bin: DNA damage response > DNA repair polymerase activities > DNA polymerase eta (POLH)
Identifier: 14.4.1
Parent bin: DNA damage response > DNA repair polymerase activities
